Pathway: Phenylalanine, tyrosine and tryptophan biosynthesis - Frieseomelitta varia
KEGG pathway fvi00400
Organism: Frieseomelitta varia (Eukaryotes > Animals > Insects > Hymenoptera)
Genes are placed on KEGG's reference pathway by orthology. The organism may not use every step.
Class: Metabolism > Amino acid metabolism

## Reactions
* Phenylpyruvate <=> L-Phenylalanine. L-Phenylalanine + 2-Oxoglutarate <=> Phenylpyruvate + L-Glutamate (R00694, EC 2.6.1.1, 2.6.1.5). Catalysed by tyrosine aminotransferase: 122535749; aspartate aminotransferase, cytoplasmic: Got1 (122527730); aspartate aminotransferase, mitochondrial: Got2 (122529690).
* 3-(4-Hydroxyphenyl)pyruvate <=> L-Tyrosine. L-Tyrosine + 2-Oxoglutarate <=> 3-(4-Hydroxyphenyl)pyruvate + L-Glutamate (R00734, EC 2.6.1.1, 2.6.1.5). Catalysed by tyrosine aminotransferase: 122535749; aspartate aminotransferase, cytoplasmic: Got1; aspartate aminotransferase, mitochondrial: Got2.
* L-Phenylalanine => L-Tyrosine. Tetrahydrobiopterin + L-Phenylalanine + Oxygen <=> Dihydrobiopterin + L-Tyrosine + H2O (R01795, EC 1.14.16.1). Catalysed by phenylalanine-4-hydroxylase: Hn (122533148).
